Pathway: Pyrimidine metabolism - Camponotus floridanus (Florida carpenter ant)
KEGG pathway cfo00240
Organism: Camponotus floridanus (Florida carpenter ant) (Eukaryotes > Animals > Insects > Hymenoptera)
Projected from a reference pathway through KEGG orthologs, so not all of it need apply to this organism.
Class: Metabolism > Nucleotide metabolism

Pyrimidine degradation, uracil => beta-alanine, thymine => 3-aminoisobutanoate (module M00046, complete in this genome)
(1) Uracil <=> 5,6-Dihydrouracil. 5,6-Dihydrouracil + NADP+ <=> Uracil + NADPH + H+ (R00978, EC 1.3.1.2). Catalysed by dihydropyrimidine dehydrogenase (NADP+): su(r) (105255244).
(2) 5,6-Dihydrouracil <=> 3-Ureidopropionate. 5,6-Dihydrouracil + H2O <=> 3-Ureidopropionate (R02269, EC 3.5.2.2). Catalysed by dihydropyrimidinase: CRMP (105257877).
(3) 3-Ureidopropionate => beta-Alanine. 3-Ureidopropionate + H2O <=> beta-Alanine + CO2 + Ammonia (R00905, EC 3.5.1.6). Catalysed by beta-ureidopropionase: pyd3 (105248772).
(4) New starting compound: Thymine <=> (R)-5,6-Dihydrothymine. (R)-5,6-Dihydrothymine + NADP+ <=> Thymine + NADPH + H+ (R01415, EC 1.3.1.2). Catalysed by dihydropyrimidine dehydrogenase (NADP+): su(r).
(5) (R)-5,6-Dihydrothymine <=> (R)-3-Ureidoisobutyrate. (R)-5,6-Dihydrothymine + H2O <=> (R)-3-Ureidoisobutyrate (R03055, EC 3.5.2.2). Catalysed by dihydropyrimidinase: CRMP.
(6) (R)-3-Ureidoisobutyrate => (R)-3-Amino-2-methylpropanoate. (R)-3-Ureidoisobutyrate + H2O <=> (R)-3-Amino-2-methylpropanoate + CO2 + Ammonia (R04666, EC 3.5.1.6). Catalysed by beta-ureidopropionase: pyd3.

Pyrimidine ribonucleotide biosynthesis, UMP => UDP/UTP,CDP/CTP (module M00052, complete in this genome)
(1) UMP <=> UDP. ATP + UMP <=> ADP + UDP (R00158, EC 2.7.4.14). Catalysed by UMP-CMP kinase: Dak1 (105251862).
(2) UDP <=> UTP. ATP + UDP <=> ADP + UTP (R00156, EC 2.7.4.6). Catalysed by nucleoside-diphosphate kinase: nmdyn-D7 (105254048), awd (105255036), 105258694.
(3) UTP => CTP. ATP + UTP + Ammonia <=> ADP + Orthophosphate + CTP (R00571, EC 6.3.4.2). Catalysed by CTP synthase: Ctps (105252597). Alternatively: ATP + UTP + L-Glutamine + H2O <=> ADP + Orthophosphate + CTP + L-Glutamate (R00573, EC 6.3.4.2). Catalysed by CTP synthase: Ctps.
(4) CTP <=> CDP. ATP + CDP <=> ADP + CTP (R00570, EC 2.7.4.6). Catalysed by nucleoside-diphosphate kinase: nmdyn-D7, awd, 105258694.

Deoxyribonucleotide biosynthesis, ADP/GDP/CDP/UDP => dATP/dGTP/dCTP/dUTP (module M00053, complete in this genome)
(1) ADP => dADP. dADP + Thioredoxin disulfide + H2O <=> Thioredoxin + ADP (R02017, EC 1.17.4.1). Catalysed by ribonucleoside-diphosphate reductase subunit M1: RnrL (105251228), 105257073; ribonucleoside-diphosphate reductase subunit M2: RnrS (105255837).
(2) dADP => dATP. ATP + dADP <=> ADP + dATP (R01137, EC 2.7.4.6). Catalysed by nucleoside-diphosphate kinase: nmdyn-D7, awd, 105258694.
(3) New starting compound: GDP => dGDP. dGDP + Thioredoxin disulfide + H2O <=> GDP + Thioredoxin (R02019, EC 1.17.4.1). Catalysed by ribonucleoside-diphosphate reductase subunit M1: RnrL, 105257073; ribonucleoside-diphosphate reductase subunit M2: RnrS.
(4) dGDP => dGTP. ATP + dGDP <=> ADP + dGTP (R01857, EC 2.7.4.6). Catalysed by nucleoside-diphosphate kinase: nmdyn-D7, awd, 105258694.
(5) New starting compound: CDP => dCDP. dCDP + Thioredoxin disulfide + H2O <=> Thioredoxin + CDP (R02024, EC 1.17.4.1). Catalysed by ribonucleoside-diphosphate reductase subunit M1: RnrL, 105257073; ribonucleoside-diphosphate reductase subunit M2: RnrS.
(6) dCDP <=> dCTP. ATP + dCDP <=> ADP + dCTP (R02326, EC 2.7.4.6). Catalysed by nucleoside-diphosphate kinase: nmdyn-D7, awd, 105258694.
(7) New starting compound: UDP => dUDP. dUDP + Thioredoxin disulfide + H2O <=> Thioredoxin + UDP (R02018, EC 1.17.4.1). Catalysed by ribonucleoside-diphosphate reductase subunit M1: RnrL, 105257073; ribonucleoside-diphosphate reductase subunit M2: RnrS.
(8) dUDP <=> dUTP. ATP + dUDP <=> ADP + dUTP (R02331, EC 2.7.4.6). Catalysed by nucleoside-diphosphate kinase: nmdyn-D7, awd, 105258694.

De novo pyrimidine biosynthesis, glutamine (+ PRPP) => UMP (module M00051, partly present)
(1) L-Glutamine => Carbamoyl phosphate. 2 ATP + L-Glutamine + HCO3- + H2O <=> 2 ADP + Orthophosphate + L-Glutamate + Carbamoyl phosphate (R00575, EC 6.3.5.5). Catalysed by carbamoyl-phosphate synthase / aspartate carbamoyltransferase / dihydroorotase: rudimentary (105257739).
(2) Carbamoyl phosphate => N-Carbamoyl-L-aspartate. Carbamoyl phosphate + L-Aspartate <=> Orthophosphate + N-Carbamoyl-L-aspartate (R01397, EC 2.1.3.2). Catalysed by carbamoyl-phosphate synthase / aspartate carbamoyltransferase / dihydroorotase: rudimentary.
(3) N-Carbamoyl-L-aspartate <=> (S)-Dihydroorotate. (S)-Dihydroorotate + H2O <=> N-Carbamoyl-L-aspartate (R01993, EC 3.5.2.3). Catalysed by carbamoyl-phosphate synthase / aspartate carbamoyltransferase / dihydroorotase: rudimentary.
(4) (S)-Dihydroorotate <=> Orotate. (S)-Dihydroorotate + Quinone <=> Orotate + Hydroquinone (R01868, EC 1.3.5.2). Catalysed by dihydroorotate dehydrogenase: Dhod (105251043).
(5) Orotate + 5-Phospho-alpha-D-ribose 1-diphosphate <=> Orotidine 5'-phosphate. Orotidine 5'-phosphate + Diphosphate <=> Orotate + 5-Phospho-alpha-D-ribose 1-diphosphate (R01870, EC 2.4.2.10). Catalysed by uridine monophosphate synthetase: r-l (105254008).
(6) Orotidine 5'-phosphate => UMP. Orotidine 5'-phosphate <=> UMP + CO2 (R00965, EC 4.1.1.23). Catalysed by uridine monophosphate synthetase: r-l.

Pyrimidine deoxyribonucleotide biosynthesis, UDP => dTTP (module M00938, partly present)
(1) UDP => dUDP. Reaction R02018 (RnrL, 105257073, RnrS), as in step 7 of module M00053.
(2) dUDP <=> dUTP. Reaction R02331 (nmdyn-D7, awd, 105258694), as in step 8 of module M00053.
(3) dUTP => dUMP. Reaction R02100. No gene is listed for this step.
(4) dUMP => dTMP. dUMP + 5,10-Methylenetetrahydrofolate <=> Dihydrofolate + dTMP (R02101, EC 2.1.1.45). Catalysed by thymidylate synthase: Ts (105258262).
(5) dTMP => dTDP. ATP + dTMP <=> ADP + dTDP (R02094, EC 2.7.4.9). Catalysed by dTMP kinase: 105258692.
(6) dTDP <=> dTTP. ATP + dTDP <=> ADP + dTTP (R02093, EC 2.7.4.6). Catalysed by nucleoside-diphosphate kinase: nmdyn-D7, awd, 105258694.

Further reactions
  UMP => Uridine. UMP + H2O <=> Uridine + Orthophosphate (R00963, EC 3.1.3.5). Catalysed by 5'-nucleotidase: Nt5b (105249067); 5'-nucleotidase: 105249430.
  Uridine => UMP. ATP + Uridine <=> ADP + UMP (R00964, EC 2.7.1.48). Catalysed by uridine kinase: l(2)k01209 (105255727), Uck (105257254).
  Uracil <=> Pseudouridine 5'-phosphate. Uracil + D-Ribose 5-phosphate <=> Pseudouridine 5'-phosphate + H2O (R01055, EC 4.2.1.70). Catalysed by pseudouridylate synthase / pseudouridine kinase: 105250807.
  Uridine => UMP. UTP + Uridine <=> UDP + UMP (R00967). Catalysed by uridine kinase: l(2)k01209, Uck.
  Uridine => UMP. GTP + Uridine <=> GDP + UMP (R00968, EC 2.7.1.48). Catalysed by uridine kinase: l(2)k01209, Uck.
  Uridine => UMP. ITP + Uridine <=> IDP + UMP (R00970). Catalysed by uridine kinase: l(2)k01209, Uck.
  Uridine <=> Uracil. Uridine + Orthophosphate <=> Uracil + alpha-D-Ribose 1-phosphate (R01876, EC 2.4.2.3). Catalysed by uridine phosphorylase: 105252107.
  Uridine => UMP. dGTP + Uridine <=> dGDP + UMP (R01880). Catalysed by uridine kinase: l(2)k01209, Uck.
  Uridine => UMP. dTTP + Uridine <=> dTDP + UMP (R02097). Catalysed by uridine kinase: l(2)k01209, Uck.
  Uridine => UMP. dCTP + Uridine <=> dCDP + UMP (R02327). Catalysed by uridine kinase: l(2)k01209, Uck.
  Uridine => UMP. dUTP + Uridine <=> dUDP + UMP (R02332). Catalysed by uridine kinase: l(2)k01209, Uck.
  UDP => UMP. UDP + H2O <=> UMP + Orthophosphate (R00155, EC 3.6.1.6). Catalysed by ectonucleoside triphosphate diphosphohydrolase 5/6: 105258683; soluble calcium-activated nucleotidase 1: 105258280.
  dUMP => dUDP. ATP + dUMP <=> ADP + dUDP (R02098, EC 2.7.4.9). Catalysed by dTMP kinase: 105258692.
  dUMP => Deoxyuridine. dUMP + H2O <=> Deoxyuridine + Orthophosphate (R02102, EC 3.1.3.5, 3.1.3.89). Catalysed by 5'-nucleotidase: Nt5b; 5'-deoxynucleotidase: 112637034; 5'-nucleotidase: 105249430.
  Deoxyuridine => dUMP. ATP + Deoxyuridine <=> ADP + dUMP (R02099, EC 2.7.1.145). Catalysed by deoxynucleoside kinase: 105248838, dnk (105257645).
  Deoxyuridine <=> Uracil. Deoxyuridine + Orthophosphate <=> Uracil + 2-Deoxy-D-ribose 1-phosphate (R02484, EC 2.4.2.3). Catalysed by uridine phosphorylase: 105252107.
  dTMP => Thymidine. dTMP + H2O <=> Thymidine + Orthophosphate (R01569, EC 3.1.3.5, 3.1.3.89). Catalysed by 5'-nucleotidase: Nt5b; 5'-deoxynucleotidase: 112637034; 5'-nucleotidase: 105249430.
  Thymidine => dTMP. ATP + Thymidine <=> ADP + dTMP (R01567, EC 2.7.1.145). Catalysed by deoxynucleoside kinase: 105248838, dnk.
  Cytidine => CMP. ATP + Cytidine <=> ADP + CMP (R00513, EC 2.7.1.48). Catalysed by uridine kinase: l(2)k01209, Uck.
  CMP => Cytidine. CMP + H2O <=> Cytidine + Orthophosphate (R00511, EC 3.1.3.5, 3.1.3.91). Catalysed by 5'-nucleotidase: Nt5b; 5'-nucleotidase: 105249430; 7-methylguanosine nucleotidase: cN-IIIB (105248505).
  Cytidine => CMP. UTP + Cytidine <=> UDP + CMP (R00516). Catalysed by uridine kinase: l(2)k01209, Uck.
  CMP <=> CDP. ATP + CMP <=> ADP + CDP (R00512, EC 2.7.4.14). Catalysed by UMP-CMP kinase: Dak1.
  dCMP => dUMP. dCMP + H2O <=> dUMP + Ammonia (R01663, EC 3.5.4.12). Catalysed by dCMP deaminase: 105254445.
  dCMP => Deoxycytidine. dCMP + H2O <=> Deoxycytidine + Orthophosphate (R01664, EC 3.1.3.5, 3.1.3.89). Catalysed by 5'-nucleotidase: Nt5b; 5'-deoxynucleotidase: 112637034; 5'-nucleotidase: 105249430.
  Deoxycytidine => dCMP. ATP + Deoxycytidine <=> ADP + dCMP (R01666, EC 2.7.1.145). Catalysed by deoxynucleoside kinase: 105248838, dnk.
  dCMP <=> dCDP. ATP + dCMP <=> ADP + dCDP (R01665, EC 2.7.4.14). Catalysed by UMP-CMP kinase: Dak1.
  2'-Deoxy-5-hydroxymethylcytidine-5'-diphosphate => 2'-Deoxy-5-hydroxymethylcytidine-5'-triphosphate. 2'-Deoxy-5-hydroxymethylcytidine-5'-diphosphate + ATP <=> 2'-Deoxy-5-hydroxymethylcytidine-5'-triphosphate + ADP (R00139, EC 2.7.4.6). Catalysed by nucleoside-diphosphate kinase: nmdyn-D7, awd, 105258694.
  Deoxycytidine => Deoxyuridine. Deoxycytidine + H2O <=> Deoxyuridine + Ammonia (R02485, EC 3.5.4.5). Catalysed by cytidine deaminase: 105256947.
  Cytidine => CMP. GTP + Cytidine <=> GDP + CMP (R00517, EC 2.7.1.48). Catalysed by uridine kinase: l(2)k01209, Uck.
  Cytidine => CMP. dATP + Cytidine <=> dADP + CMP (R01548). Catalysed by uridine kinase: l(2)k01209, Uck.
  Cytidine => Uridine. Cytidine + H2O <=> Uridine + Ammonia (R01878, EC 3.5.4.5). Catalysed by cytidine deaminase: 105256947.
  Cytidine => CMP. dGTP + Cytidine <=> dGDP + CMP (R02091). Catalysed by uridine kinase: l(2)k01209, Uck.
  Cytidine => CMP. dCTP + Cytidine <=> dCDP + CMP (R02371). Catalysed by uridine kinase: l(2)k01209, Uck.
  Cytidine => CMP. dUTP + Cytidine <=> dUDP + CMP (R02372). Catalysed by uridine kinase: l(2)k01209, Uck.
  P1,P4-Bis(5'-uridyl) tetraphosphate => UTP. P1,P4-Bis(5'-uridyl) tetraphosphate + H2O <=> UTP + UMP (R00969, EC 3.6.1.17). Catalysed by bis(5'-nucleosidyl)-tetraphosphatase: Apf (105256553).
  Pseudouridine => Pseudouridine 5'-phosphate. ATP + Pseudouridine <=> ADP + Pseudouridine 5'-phosphate (R03315, EC 2.7.1.83). Catalysed by pseudouridylate synthase / pseudouridine kinase: 105250807.

Modules complete in this genome
  Pyrimidine degradation, uracil => beta-alanine, thymine => 3-aminoisobutanoate (M00046)
  Pyrimidine ribonucleotide biosynthesis, UMP => UDP/UTP,CDP/CTP (M00052)
  Deoxyribonucleotide biosynthesis, ADP/GDP/CDP/UDP => dATP/dGTP/dCTP/dUTP (M00053)
